Organism: Punica granatum
Source: MapMan bin assignment (PLAZA 5.0)

Genes assigned to this bin (1):
- PGR119G1329

MapMan bin: Carbohydrate metabolism > oxidative pentose phosphate pathway > non-oxidative phase > transaldolase
Identifier: 3.9.2.4
Parent bin: Carbohydrate metabolism > oxidative pentose phosphate pathway > non-oxidative phase
